Hydrolases: acting on acid anhydrides (EC 3.6) in the metabolic network rhea_ASPNC of Aspergillus niger (strain ATCC MYA-4892 / CBS 513.88 / FGSC A1513)

- RNA helicase: ADP + H(+) + phosphate <=> ATP + H2O [generic compartment 1]. Genes: An11g11040 or An08g07610 or An02g02530 or An02g14950 or An08g07790 or An10g00360 or An01g09920 or An18g01980 or An02g06750 or An02g04980 or An04g02030 or An11g11210 or An01g13150 or An02g10390 or An01g09040 or An02g11680 or An17g01490 or An11g06650 or An01g05260 or An12g03850 or An04g03920 or An08g01850 or An01g10870 or An18g05150 or An02g09170 or An12g08030. EC 3.6.4.13, 3.6.4.12, 5.6.2.3
- GDP + H(+) + phosphate <=> GTP + H2O [generic compartment 1]. Genes: An09g04110 or An01g04040. EC 3.6.5.n1, 3.6.5.4, 3.6.5.2, 3.6.5.3
